Pathway: Valine, leucine and isoleucine degradation - Setaria italica (foxtail millet)
KEGG pathway sita00280
Organism: Setaria italica (foxtail millet) (Eukaryotes > Plants > Monocots > Grass family)
The steps and any description are KEGG's general ones. This genome's genes are matched to them by orthology.
Class: Metabolism > Amino acid metabolism

[Leucine degradation, leucine => acetoacetate + acetyl-CoA (module M00036, complete in this genome)]
(1) L-Leucine <=> 4-Methyl-2-oxopentanoate. L-Leucine + 2-Oxoglutarate <=> 4-Methyl-2-oxopentanoate + L-Glutamate (R01090, EC 2.6.1.42). Catalysed by branched-chain amino acid aminotransferase: 101783509, 101776890, 101762712, 101764742, 101784788.
(2) 4-Methyl-2-oxopentanoate + Enzyme N6-(lipoyl)lysine => [Dihydrolipoyllysine-residue (2-methylpropanoyl)transferase] S-(3-methylbutanoyl)dihydrolipoyllysine. 4-Methyl-2-oxopentanoate + Thiamin diphosphate <=> 3-Methyl-1-hydroxybutyl-ThPP + CO2 (R07601, EC 1.2.4.4). Catalysed by 2-oxoisovalerate dehydrogenase E1 component subunit alpha: 101765211; 2-oxoisovalerate dehydrogenase E1 component subunit beta: 101770216. Then: 3-Methyl-1-hydroxybutyl-ThPP + Enzyme N6-(lipoyl)lysine <=> [Dihydrolipoyllysine-residue (2-methylpropanoyl)transferase] S-(3-methylbutanoyl)dihydrolipoyllysine + Thiamin diphosphate (R07602, EC 1.2.4.4). Catalysed by 2-oxoisovalerate dehydrogenase E1 component subunit alpha: 101765211; 2-oxoisovalerate dehydrogenase E1 component subunit beta: 101770216.
(3) [Dihydrolipoyllysine-residue (2-methylpropanoyl)transferase] S-(3-methylbutanoyl)dihydrolipoyllysine => 3-Methylbutanoyl-CoA + Enzyme N6-(dihydrolipoyl)lysine. 3-Methylbutanoyl-CoA + Enzyme N6-(dihydrolipoyl)lysine <=> CoA + [Dihydrolipoyllysine-residue (2-methylpropanoyl)transferase] S-(3-methylbutanoyl)dihydrolipoyllysine (R04097, EC 2.3.1.168). Catalysed by 2-oxoisovalerate dehydrogenase E2 component (dihydrolipoyl transacylase): 101780293.
(4) Enzyme N6-(dihydrolipoyl)lysine => Enzyme N6-(lipoyl)lysine. Enzyme N6-(dihydrolipoyl)lysine + NAD+ <=> Enzyme N6-(lipoyl)lysine + NADH + H+ (R07618, EC 1.8.1.4). Catalysed by dihydrolipoyl dehydrogenase: 101760312, 101769227, 101756978, 101763461.
(5) From the product of step 3: 3-Methylbutanoyl-CoA => 3-Methylcrotonyl-CoA. 3-Methylbutanoyl-CoA + FAD <=> 3-Methylcrotonyl-CoA + FADH2 (R04095, EC 1.3.8.4, 1.3.8.7). Catalysed by acyl-CoA dehydrogenase: 101775070; isovaleryl-CoA dehydrogenase: 101778485.
(6) 3-Methylcrotonyl-CoA => 3-Methylglutaconyl-CoA. ATP + 3-Methylcrotonyl-CoA + HCO3- <=> ADP + Orthophosphate + 3-Methylglutaconyl-CoA (R04138, EC 6.4.1.4). Catalysed by 3-methylcrotonyl-CoA carboxylase alpha subunit: 101773219; 3-methylcrotonyl-CoA carboxylase beta subunit: 101780040.
(7) 3-Methylglutaconyl-CoA <=> (S)-3-Hydroxy-3-methylglutaryl-CoA. (S)-3-Hydroxy-3-methylglutaryl-CoA <=> 3-Methylglutaconyl-CoA + H2O (R02085, EC 4.2.1.18). Catalysed by methylglutaconyl-CoA hydratase: 101776250.
(8) (S)-3-Hydroxy-3-methylglutaryl-CoA => Acetoacetate. (S)-3-Hydroxy-3-methylglutaryl-CoA <=> Acetyl-CoA + Acetoacetate (R01360, EC 4.1.3.4). Catalysed by hydroxymethylglutaryl-CoA lyase: 101758535, 101766688, 101784228, 101779672, 101770392.

[Further reactions]
- 3-Methyl-2-oxobutanoic acid + Thiamin diphosphate => 2-Methyl-1-hydroxypropyl-ThPP. 3-Methyl-2-oxobutanoic acid + Thiamin diphosphate <=> 2-Methyl-1-hydroxypropyl-ThPP + CO2 (R07599, EC 1.2.4.4). Catalysed by 2-oxoisovalerate dehydrogenase E1 component subunit alpha: 101765211; 2-oxoisovalerate dehydrogenase E1 component subunit beta: 101770216.
- 2-Methyl-1-hydroxypropyl-ThPP + Enzyme N6-(lipoyl)lysine <=> [Dihydrolipoyllysine-residue (2-methylpropanoyl)transferase] S-(2-methylpropanoyl)dihydrolipoyllysine + Thiamin diphosphate (R07600, EC 1.2.4.4). Catalysed by 2-oxoisovalerate dehydrogenase E1 component subunit alpha: 101765211; 2-oxoisovalerate dehydrogenase E1 component subunit beta: 101770216.
- (S)-3-Methyl-2-oxopentanoic acid + Thiamin diphosphate => 2-Methyl-1-hydroxybutyl-ThPP. (S)-3-Methyl-2-oxopentanoic acid + Thiamin diphosphate <=> 2-Methyl-1-hydroxybutyl-ThPP + CO2 (R07603, EC 1.2.4.4). Catalysed by 2-oxoisovalerate dehydrogenase E1 component subunit alpha: 101765211; 2-oxoisovalerate dehydrogenase E1 component subunit beta: 101770216.
- Enzyme N6-(lipoyl)lysine + 2-Methyl-1-hydroxybutyl-ThPP => [Dihydrolipoyllysine-residue (2-methylpropanoyl)transferase] S-(2-methylbutanoyl)dihydrolipoyllysine + Thiamin diphosphate. 2-Methyl-1-hydroxybutyl-ThPP + Enzyme N6-(lipoyl)lysine <=> [Dihydrolipoyllysine-residue (2-methylpropanoyl)transferase] S-(2-methylbutanoyl)dihydrolipoyllysine + Thiamin diphosphate (R07604, EC 1.2.4.4). Catalysed by 2-oxoisovalerate dehydrogenase E1 component subunit alpha: 101765211; 2-oxoisovalerate dehydrogenase E1 component subunit beta: 101770216.
- [Dihydrolipoyllysine-residue (2-methylpropanoyl)transferase] S-(2-methylbutanoyl)dihydrolipoyllysine => (S)-2-Methylbutanoyl-CoA + Enzyme N6-(dihydrolipoyl)lysine. (S)-2-Methylbutanoyl-CoA + Enzyme N6-(dihydrolipoyl)lysine <=> CoA + [Dihydrolipoyllysine-residue (2-methylpropanoyl)transferase] S-(2-methylbutanoyl)dihydrolipoyllysine (R03174, EC 2.3.1.168). Catalysed by 2-oxoisovalerate dehydrogenase E2 component (dihydrolipoyl transacylase): 101780293.
- (S)-2-Methylbutanoyl-CoA => 2-Methylbut-2-enoyl-CoA. (S)-2-Methylbutanoyl-CoA + Acceptor <=> 2-Methylbut-2-enoyl-CoA + Reduced acceptor (R03172, EC 1.3.8.7). Catalysed by acyl-CoA dehydrogenase: 101775070.
- 2-Methylbut-2-enoyl-CoA => (2S,3S)-3-Hydroxy-2-methylbutanoyl-CoA. (2S,3S)-3-Hydroxy-2-methylbutanoyl-CoA <=> 2-Methylbut-2-enoyl-CoA + H2O (R04204, EC 4.2.1.17). Catalysed by enoyl-CoA hydratase: 101778931.
- 2-Methylacetoacetyl-CoA => Propanoyl-CoA + Acetyl-CoA. Propanoyl-CoA + Acetyl-CoA <=> CoA + 2-Methylacetoacetyl-CoA (R00927, EC 2.3.1.16). Catalysed by acetyl-CoA acyltransferase 1: 101777905, 101762691.
- Acetyl-CoA <=> Acetoacetyl-CoA. 2 Acetyl-CoA <=> CoA + Acetoacetyl-CoA (R00238, EC 2.3.1.16, 2.3.1.9). Catalysed by acetyl-CoA C-acetyltransferase: 101771647, 101752713, 101762107; acetyl-CoA acyltransferase 1: 101777905, 101762691.
- Acetyl-CoA + Acetoacetyl-CoA => (S)-3-Hydroxy-3-methylglutaryl-CoA. (S)-3-Hydroxy-3-methylglutaryl-CoA + CoA <=> Acetyl-CoA + H2O + Acetoacetyl-CoA (R01978, EC 2.3.3.10). Catalysed by hydroxymethylglutaryl-CoA synthase: 101778463, 101757046, 101761667.
- [Dihydrolipoyllysine-residue (2-methylpropanoyl)transferase] S-(2-methylpropanoyl)dihydrolipoyllysine => 2-Methylpropanoyl-CoA + Enzyme N6-(dihydrolipoyl)lysine. 2-Methylpropanoyl-CoA + Enzyme N6-(dihydrolipoyl)lysine <=> CoA + [Dihydrolipoyllysine-residue (2-methylpropanoyl)transferase] S-(2-methylpropanoyl)dihydrolipoyllysine (R02662, EC 2.3.1.168). Catalysed by 2-oxoisovalerate dehydrogenase E2 component (dihydrolipoyl transacylase): 101780293.
- 2-Methylpropanoyl-CoA => 2-Methylprop-2-enoyl-CoA. 2-Methylpropanoyl-CoA + Acceptor <=> 2-Methylprop-2-enoyl-CoA + Reduced acceptor (R02661, EC 1.3.8.7). Catalysed by acyl-CoA dehydrogenase: 101775070.
- 2-Methylprop-2-enoyl-CoA => (S)-3-Hydroxyisobutyryl-CoA. 2-Methylprop-2-enoyl-CoA + H2O <=> (S)-3-Hydroxyisobutyryl-CoA (R04224, EC 4.2.1.17). Catalysed by enoyl-CoA hydratase: 101778931.
- (S)-3-Hydroxyisobutyryl-CoA => (S)-3-Hydroxyisobutyrate. (S)-3-Hydroxyisobutyryl-CoA + H2O <=> CoA + (S)-3-Hydroxyisobutyrate (R05064, EC 3.1.2.4). Catalysed by 3-hydroxyisobutyryl-CoA hydrolase: 101783731, 101777879, 101770276, 101780931, 101781697, 101777853, 101782506.
- (S)-3-Hydroxyisobutyrate <=> (S)-Methylmalonate semialdehyde. (S)-3-Hydroxyisobutyrate + NAD+ <=> (S)-Methylmalonate semialdehyde + NADH + H+ (R05066, EC 1.1.1.31). Catalysed by 3-hydroxyisobutyrate dehydrogenase: 101754224; 3-hydroxyisobutyrate/3-hydroxypropionate dehydrogenase: 101764065.
- (S)-Methylmalonate semialdehyde => Methylmalonate. (S)-Methylmalonate semialdehyde + NAD+ + H2O <=> Methylmalonate + NADH + H+ (R03869, EC 1.2.1.3). Catalysed by aldehyde dehydrogenase (NAD+): 101755454, 101761749, 101762488, 101777230, 101782764, 101762799; aldehyde dehydrogenase family 7 member A1: 101759802.
- Methylmalonate => (R)-Methylmalonyl-CoA. Methylmalonate + CoA + ATP <=> (R)-Methylmalonyl-CoA + AMP + Diphosphate (R03383, EC 6.2.1.-). Catalysed by malonyl-CoA/methylmalonyl-CoA synthetase: 101773389.
- 3-Methylcrotonyl-CoA <=> 3-Hydroxyisovaleryl-CoA. 3-Hydroxyisovaleryl-CoA <=> 3-Methylcrotonyl-CoA + H2O (R04137, EC 4.2.1.17). Catalysed by enoyl-CoA hydratase: 101778931.
- L-Valine <=> 3-Methyl-2-oxobutanoic acid. L-Valine + 2-Oxoglutarate <=> 3-Methyl-2-oxobutanoic acid + L-Glutamate (R01214, EC 2.6.1.42). Catalysed by branched-chain amino acid aminotransferase: 101783509, 101776890, 101762712, 101764742, 101784788.
- (R)-3-Amino-2-methylpropanoate <=> 2-Methyl-3-oxopropanoate. (R)-3-Amino-2-methylpropanoate + Pyruvate <=> 2-Methyl-3-oxopropanoate + L-Alanine (R02050, EC 2.6.1.40). Catalysed by alanine-glyoxylate transaminase / (R)-3-amino-2-methylpropionate-pyruvate transaminase: 101780905, 101784978, 101763794.
- 2-Methyl-3-oxopropanoate => Propanoyl-CoA. 2-Methyl-3-oxopropanoate + CoA + NAD+ <=> Propanoyl-CoA + CO2 + NADH + H+ (R00922, EC 1.2.1.27). Catalysed by malonate-semialdehyde dehydrogenase (acetylating) / methylmalonate-semialdehyde dehydrogenase: 101760465.
- L-Isoleucine <=> (S)-3-Methyl-2-oxopentanoic acid. L-Isoleucine + 2-Oxoglutarate <=> (S)-3-Methyl-2-oxopentanoic acid + L-Glutamate (R02199, EC 2.6.1.42). Catalysed by branched-chain amino acid aminotransferase: 101783509, 101776890, 101762712, 101764742, 101784788.

[Modules complete in this genome]
- Leucine degradation, leucine => acetoacetate + acetyl-CoA (M00036)
